Glycolysis in Candidatus Profftella armatura DC

Genome GCF_000441555.1 (Betaproteobacteria); 2 of 18 orthologous groups present.

- RbsK, 6-phosphofructokinase, ribokinase family (COG0524; EC 2.7.1.11): SSDC_RS00315 (WP_020915329.1, 312 aa)
- Eno, Enolase (COG0148; EC 4.2.1.11): SSDC_RS01975 (WP_020915638.1, 405 aa)
Not found in this genome: Glk (COG0837), Hxk (COG5026), Pgi (COG0166), OxdD (COG2140), PfkA (COG0205), Pfk2 (COG4809), Fba (COG0191), Fba1 (COG3588), FbaB (COG1830), TpiA (COG0149), GapA (COG0057), Pgk (COG0126), GpmA (COG0588), GpmI (COG0696), ApgM (COG3635), PykF (COG0469)
